Ptpru
Organism: Rattus norvegicus (translated from human by orthology)
Identifier: A0A0G2K3H0

Regulation collected from pathway and interaction resources:
- A6HH87 acts on Ptpru [ICELLNET; PMID 36178190]
- B7SCI8 acts on Ptpru [CancerCellMap, HPRD, NetPath, PhosphoPoint, SPIKE, Wang; PMID 10397721]
- Gnai2 (Guanine nucleotide-binding protein G(i) subunit alpha-2) acts on Ptpru [CellTalkDB, Cellinker, EMBRACE, Fantom5, HPRD, Ramilowski2015, iTALK; PMID 16298104]
- Ostn (Osteocrin) acts on Ptpru [ICELLNET; PMID 36178190]
- Signalling regulators without a cited paper, each inhibits Ptpru: Cdc42 [Wang]
- Signalling regulators without a cited paper, each activates Ptpru: Sstr1, Tnf [Wang]
- A0A0G2JSI8 regulates transcription of Ptpru [HTRIdb; PMID 20610535]
- Prdm14 regulates transcription of Ptpru [PAZAR, ReMap, DoRothEA confidence B; PMID 20953172]
- Tal1 represses transcription of Ptpru [Pavlidis2021; PMID 16621969]
- Tp53 (Cellular tumor antigen p53) regulates transcription of Ptpru [PAZAR, ReMap, DoRothEA confidence B; PMID 21394211]
- Trim28 (Transcription intermediary factor 1-beta) regulates transcription of Ptpru [PAZAR; PMID 17542650]
- Binding partners, no direction known: Ptpru [Lit-BM-17, NetPath; PMID 15978577, 10397721]